Organism: Nocardioides dokdonensis FR1436. Proteins placed by automatic annotation (unreviewed entries).

Member: phosphatidylglycerol--prolipoprotein diacylglyceryl transferase (EC 2.5.1.145). Genes: lgt (I601_3682, A0A1A9GP36)
  L-cysteinyl-[prolipoprotein] + a 1,2-diacyl-sn-glycero-3-phospho-(1'-sn-glycerol) = an S-1,2-diacyl-sn-glyceryl-L-cysteinyl-[prolipoprotein] + sn-glycerol 1-phosphate + H(+) [RHEA:56712]

Pathway: lipoprotein biosynthesis (diacylglyceryl transfer) (protein modification) in Nocardioides dokdonensis FR1436.
